A KEGG organism pathway
Organism: Lawsonella clevelandensis (Prokaryotes > Bacteria > Actinomycetota > Lawsonella)
Derived from the reference map by orthology, which does not show that the pathway is active here.

## Reaction sequence 1 (genes listed for only part of it)
Step 1: Pyruvate => (R)-2-Methylmalate. Reaction R07399. No gene is listed for this step.
Step 2: (R)-2-Methylmalate <=> 2-Methylmaleate. (R)-2-Methylmalate <=> 2-Methylmaleate + H2O (R03896, EC 4.2.1.35). Catalysed by 3-isopropylmalate/(R)-2-methylmalate dehydratase large subunit: AL705_01315; 3-isopropylmalate/(R)-2-methylmalate dehydratase small subunit: AL705_01310.
Step 3: 2-Methylmaleate <=> D-erythro-3-Methylmalate. 2-Methylmaleate + H2O <=> D-erythro-3-Methylmalate (R03898, EC 4.2.1.35). Catalysed by 3-isopropylmalate/(R)-2-methylmalate dehydratase large subunit: AL705_01315; 3-isopropylmalate/(R)-2-methylmalate dehydratase small subunit: AL705_01310.
Step 4: D-erythro-3-Methylmalate <=> 2-Oxobutanoate. 2-Oxobutanoate + CO2 + NADH + H+ <=> D-erythro-3-Methylmalate + NAD+ (R00994, EC 1.1.1.85). Catalysed by 3-isopropylmalate dehydrogenase: AL705_01355.

## Further reactions
- Pyruvate => (S)-2-Acetolactate. (S)-2-Acetolactate + CO2 <=> 2 Pyruvate (R00226, EC 2.2.1.6). Catalysed by acetolactate synthase I/II/III large subunit: AL705_01375; acetolactate synthase I/III small subunit: AL705_01370.
- Itaconate <=> Itaconyl-CoA. ATP + Itaconate + CoA <=> ADP + Orthophosphate + Itaconyl-CoA (R02404, EC 6.2.1.5). Catalysed by succinyl-CoA synthetase alpha subunit: AL705_02255; succinyl-CoA synthetase beta subunit: AL705_02260.

This pathway is C5-Branched dibasic acid metabolism - Lawsonella clevelandensis.
KEGG pathway cbq00660
Class: Metabolism > Carbohydrate metabolism
